MapMan bin: Solute transport > carrier-mediated transport > CPA superfamily > CPA-2 family
Species: Triticum turgidum
Database: MapMan bin assignment (PLAZA 5.0)
Identifier: 24.2.8.2
Parent bin: Solute transport > carrier-mediated transport > CPA superfamily
Child terms with annotated genes: Solute transport > carrier-mediated transport > CPA superfamily > CPA-2 family > proton:monovalent cation antiporter (CHX) (24); Solute transport > carrier-mediated transport > CPA superfamily > CPA-2 family > proton:potassium cation antiporter (KEA) (8)

Solute transport > carrier-mediated transport > CPA superfamily > CPA-2 family > proton:monovalent cation antiporter (CHX) (24):
TRITD1Av1G181370, TRITD1Av1G183520, TRITD1Bv1G141410, TRITD1Bv1G168280, TRITD1Bv1G171380, TRITD2Av1G278380, TRITD2Bv1G242960, TRITD3Av1G209520, TRITD3Bv1G193540, TRITD4Bv1G192990, TRITD5Av1G000390, TRITD5Av1G013990, TRITD5Av1G014000, TRITD5Av1G035120, TRITD5Av1G113280, TRITD5Av1G188320, TRITD5Av1G244530, TRITD5Bv1G012990, TRITD5Bv1G013000, TRITD5Bv1G032770, TRITD5Bv1G094020, TRITD5Bv1G178560, TRITD6Av1G191170, TRITD6Bv1G181950

Solute transport > carrier-mediated transport > CPA superfamily > CPA-2 family > proton:potassium cation antiporter (KEA) (8):
TRITD5Av1G013090, TRITD5Bv1G010700, TRITD4Bv1G183040, TRITD7Av1G193330, TRITD2Av1G291250, TRITD2Bv1G260830, TRITD5Av1G237120, TRITD7Bv1G151610
